Organism: Aspergillus rambellii. Proteins placed by automatic annotation (unreviewed entries).

Sub-pathway: 4-aminobenzoate from chorismate
Step 1 of 2: aminodeoxychorismate synthase (EC 2.6.1.85). Genes: ARAM_002107 (A0A0F8UQZ8)
  chorismate + L-glutamine = 4-amino-4-deoxychorismate + L-glutamate [RHEA:11672]

Sub-pathway: 7,8-dihydrofolate from 2-amino-4-hydroxy-6-hydroxymethyl-7,8-dihydropteridine diphosphate and 4-aminobenzoate
Step 1 of 2: dihydropteroate synthase (EC 2.5.1.15); 2-amino-4-hydroxy-6-hydroxymethyldihydropteridine diphosphokinase (EC 2.7.6.3); dihydroneopterin aldolase (EC 4.1.2.25). Genes: ARAM_000044 (A0A0F8VV29)
  (7,8-dihydropterin-6-yl)methyl diphosphate + 4-aminobenzoate = 7,8-dihydropteroate + diphosphate [RHEA:19949]
  6-hydroxymethyl-7,8-dihydropterin + ATP = (7,8-dihydropterin-6-yl)methyl diphosphate + AMP + H(+) [RHEA:11412]
  7,8-dihydroneopterin = 6-hydroxymethyl-7,8-dihydropterin + glycolaldehyde [RHEA:10540]

Not placed at a step:
Other members. Genes: ARAM_006695 (A0A0F8WZ20)

Pathway: tetrahydrofolate biosynthesis (cofactor biosynthesis) in Aspergillus rambellii.
